Pathway: Streptomycin biosynthesis - Rickettsia endosymbiont of Cimex lectularius
KEGG pathway rex00521
Organism: Rickettsia endosymbiont of Cimex lectularius (Prokaryotes > Bacteria > Alphaproteobacteria > Rickettsia)
Derived from the reference map by orthology, which does not show that the pathway is active here.
Class: Metabolism > Biosynthesis of other secondary metabolites

[Reactions]
  dTDP-4-dehydro-beta-L-rhamnose => dTDP-L-rhamnose. dTDP-L-rhamnose + NADP+ <=> dTDP-4-dehydro-beta-L-rhamnose + NADPH + H+ (R02777, EC 1.1.1.133). Catalysed by dTDP-4-dehydrorhamnose reductase: LF884_02585.
  1D-myo-Inositol 3-phosphate => myo-Inositol. 1D-myo-Inositol 3-phosphate + H2O <=> myo-Inositol + Orthophosphate (R01187, EC 3.1.3.25). Catalysed by myo-inositol-1(or 4)-monophosphatase: LF884_07215.
